L-lysine biosynthesis via AAA pathway in Flavobacterium profundi

Class: Amino-acid biosynthesis. Proteins placed by automatic annotation (unreviewed entries).

Sub-pathway: L-lysine from L-alpha-aminoadipate (fungal route)
Step 3 of 3: saccharopine dehydrogenase (NAD(+), L-lysine-forming) (EC 1.5.1.7). Genes: GOQ30_12130 (A0A6I4IM22)
  L-saccharopine + NAD(+) + H2O = L-lysine + 2-oxoglutarate + NADH + H(+) [RHEA:12440]
